One subsystem of EMBL GEMs Listeria fleischmannii subsp coloradonensis TTU M1 001, a genome-scale metabolic model of Listeria fleischmannii subsp coloradonensis TTU M1 001: 8 reactions and 6 genes.
The model file names no subsystems; reactions are grouped by the subsystem or pathway that their identifiers have in BiGG, VMH, KEGG or MetaCyc, so a group may be only a fragment of its pathway.

1. Acetate kinase, EC 2.7.2.15
   Acetate + ATP <=> Acetyl phosphate + ADP  (cytosol)
   Genes: WP_007472677.1

2. Phosphotransacetylase, EC 2.3.1.8
   Acetyl-CoA + Phosphate <=> Acetyl phosphate + CoA  (cytosol)
   Genes: WP_007546954.1

3. Lactate racemase, EC 5.1.2.1
   L-Lactate <=> D-Lactate  (cytosol)

4. D-Lactaldehyde NAD+ oxidoreductase (glutathione-formylating)
   Reduced glutathione + D-Lactaldehyde + NAD+ <=> H+ + (R)-S-Lactoylglutathione + NADH  (cytosol)
   Genes: WP_007544154.1

5. Pyruvate Oxidase (2)
   H+ + H2O + 1.5 O2 + Phosphate + Pyruvate => Acetyl phosphate + CO2 + 2 Hydrogen peroxide  (cytosol)
   Genes: WP_007544574.1

6. Acetaldehyde dehydrogenase (acetylating), EC 1.2.1.10
   Acetaldehyde + CoA + NAD+ <=> Acetyl-CoA + H+ + NADH  (cytosol)
   Genes: WP_007548125.1

7. Alcohol dehydrogenase  reverse rxn  acetaldehyde   ethanol, EC 1.1.1.71
   Acetaldehyde + H+ + NADH => Ethanol + NAD+  (cytosol)
   Genes: WP_007542824.1

8. Alcohol dehydrogenase (ethanol), EC 1.1.1.71
   Ethanol + NAD+ <=> Acetaldehyde + H+ + NADH  (cytosol)
   Genes: WP_007542824.1 or WP_007544154.1

Genes: WP_007548125.1, WP_007472677.1, WP_007542824.1, WP_007544154.1, WP_007544574.1, WP_007546954.1

Subsystem: Pyruvate metabolism